MapMan bin: Protein biosynthesis > ribosome biogenesis > large ribosomal subunit (LSU) > LSU proteome > component RPL10
Species: Oryza sativa ssp. indica
Database: MapMan bin assignment (PLAZA 5.0)
Identifier: 17.1.2.1.9
Parent bin: Protein biosynthesis > ribosome biogenesis > large ribosomal subunit (LSU) > LSU proteome

Genes assigned to this bin (2):
- OsR498G0509823300.01
- OsR498G0305886400.01
